DNA damage response > DNA damage sensing and signalling > DNA damage checkpoint activation > ATR-ATRIP DNA damage sensor complex > kinase co-activator component ATRIP
Daucus carota, MapMan bin assignment (PLAZA 5.0)

Identifier: 14.1.3.1.2
Parent bin: DNA damage response > DNA damage sensing and signalling > DNA damage checkpoint activation > ATR-ATRIP DNA damage sensor complex

Genes assigned to this bin (1):
- DCAR_008203
